Minicystis-rosea (paromita98/RECONSTRUCTION-OF-GENOME-SCALE-METABOLIC-MODEL): Spodoptera littoralis pheromone biosynthesis
Organism: Minicystis rosea
35 reactions and 6 genes.

reaction | equation | compartment | EC | gene rule | PMID
3-Hydroxypropionyl-CoA hydro-lyase | 3-Hydroxypropanoyl-CoA ⇌ H2O + Acrylyl-CoA | cytosol | 4.2.1.17 | NZ_CP016211_1_11580693_11578555 or NZ_CP016211_1_3588339_3586228 | -
myristoyl-CoA:acetylCoA C-myristoyltransferase | Acetyl-CoA + Myristoyl-CoA ⇌ CoA + 3-Oxopalmitoyl-CoA | cytosol | 2.3.1.16 | NZ_CP016211_1_11582027_11580759 or NZ_CP016211_1_11746263_11747450 | -
(S)-3-Hydroxyhexadecanoyl-CoA:NAD+ oxidoreductase | NAD + (S)-3-Hydroxyhexadecanoyl-CoA ⇌ H+ + NADH + 3-Oxopalmitoyl-CoA | cytosol | 1.1.1.35 | NZ_CP016211_1_11580693_11578555 or NZ_CP016211_1_3588381_3586222 | -
3-Hydroxyisopentyl-CoA hydro-lyase | 3-Hydroxyisovaleryl-CoA ⇌ H+ + H2O + Dimethylacryloyl-CoA | cytosol | 4.2.1.17 | NZ_CP016211_1_11580693_11578555 or NZ_CP016211_1_3588339_3586228 | -
(S)-3-Hydroxydodecanoyl-CoA hydro-lyase | (S)-3-Hydroxydodecanoyl-CoA ⇌ H2O + (2E)-Dodecenoyl-CoA | cytosol | 4.2.1.74 | NZ_CP016211_1_11580693_11578555 or NZ_CP016211_1_3588339_3586228 | -
(2S,3S)-3-Hydroxy-2-methylbutanoyl-CoA hydro-liase | 2-methyl-3-hydroxy-butyryl-CoA ⇌ H2O + Tiglyl-CoA | cytosol | 4.2.1.17 | NZ_CP016211_1_11580693_11578555 or NZ_CP016211_1_3588339_3586228 | -
Enoyl-CoA-hydratase-1 | H+ + H2O + Tiglyl-CoA ⇌ 3-Hydroxy-2-methyl-butyryl-CoA | cytosol | 4.2.1.17 | NZ_CP016211_1_11580693_11578555 or NZ_CP016211_1_3588339_3586228 | -
(S)-3-Hydroxyisobutyryl-CoA hydro-lyase | H2O + Methacrylyl-CoA ⇌ (S)-3-Hydroxyisobutyryl-CoA | cytosol | 4.2.1.17 | NZ_CP016211_1_11580693_11578555 or NZ_CP016211_1_3588339_3586228 | -
(S)-3-Hydroxyhexadecanoyl-CoA hydro-lyase | (S)-3-Hydroxyhexadecanoyl-CoA ⇌ H2O + (2E)-Hexadecenoyl-CoA | cytosol | 4.2.1.74 | NZ_CP016211_1_11580693_11578555 or NZ_CP016211_1_3588339_3586228 | -
(S)-3-Hydroxydodecanoyl-CoA:NAD+ oxidoreductase | NAD + (S)-3-Hydroxydodecanoyl-CoA ⇌ H+ + NADH + 3-Oxododecanoyl-CoA | cytosol | 1.1.1.35 | NZ_CP016211_1_11580693_11578555 or NZ_CP016211_1_3588381_3586222 | -
(S)-Hydroxydecanoyl-CoA:NAD+ oxidoreductase | NAD + (S)-Hydroxydecanoyl-CoA ⇌ H+ + NADH + 3-Oxodecanoyl-CoA | cytosol | 1.1.1.35 | NZ_CP016211_1_11580693_11578555 or NZ_CP016211_1_3588381_3586222 | -
(S)-Hydroxydecanoyl-CoA hydro-lyase | (S)-Hydroxydecanoyl-CoA ⇌ H2O + (2E)-Decenoyl-CoA | cytosol | 4.2.1.74 | NZ_CP016211_1_11580693_11578555 or NZ_CP016211_1_3588339_3586228 | -
(S)-Hydroxyoctanoyl-CoA:NAD+ oxidoreductase | NAD + (S)-Hydroxyoctanoyl-CoA ⇌ H+ + NADH + 3-Oxooctanoyl-CoA | cytosol | 1.1.1.35 | NZ_CP016211_1_11580693_11578555 or NZ_CP016211_1_3588381_3586222 | -
(S)-Hydroxyoctanoyl-CoA hydro-lyase | (S)-Hydroxyoctanoyl-CoA ⇌ H2O + (2E)-Octenoyl-CoA | cytosol | 4.2.1.74 | NZ_CP016211_1_11580693_11578555 or NZ_CP016211_1_3588339_3586228 | -
(S)-Hydroxyhexanoyl-CoA:NAD+ oxidoreductase | NAD + (S)-Hydroxyhexanoyl-CoA ⇌ H+ + NADH + 3-Oxohexanoyl-CoA | cytosol | 1.1.1.35 | NZ_CP016211_1_11580693_11578555 or NZ_CP016211_1_3588381_3586222 | -
(S)-Hydroxyhexanoyl-CoA hydro-lyase | (S)-Hydroxyhexanoyl-CoA ⇌ H2O + (2E)-Hexenoyl-CoA | cytosol | 4.2.1.74 | NZ_CP016211_1_11580693_11578555 or NZ_CP016211_1_3588339_3586228 | -
cis-2-Methyl-5-isopropylhexa-2,5-dienoyl-CoA hydro-lyase | H2O + cis-2-Methyl-5-isopropylhexa-2,5-dienoyl-CoA ⇌ 3-Hydroxy-2,6-dimethyl-5-methylene-heptanoyl-CoA | cytosol | 4.2.1.17 | NZ_CP016211_1_11580693_11578555 or NZ_CP016211_1_3588339_3586228 | -
trans-2-Methyl-5-isopropylhexa-2,5-dienoyl-CoA hydro-lyase | H2O + trans-2-Methyl-5-isopropylhexa-2,5-dienoyl-CoA ⇌ 3-Hydroxy-2,6-dimethyl-5-methylene-heptanoyl-CoA | cytosol | 4.2.1.17 | NZ_CP016211_1_11580693_11578555 or NZ_CP016211_1_3588339_3586228 | -
(3S)-3-hydroxyacyl-CoA hydro-lyase | H2O + 5-Carboxy-2-pentenoyl-CoA ⇌ H+ + (3S)-3-Hydroxyadipyl-CoA | cytosol | 4.2.1.17 | NZ_CP016211_1_11580693_11578555 or NZ_CP016211_1_3588339_3586228 | -
(3S)-3-Hydroxyacyl-CoA:NAD+ oxidoreductase | NAD + (S)-3-Hydroxyacyl-CoA ⇌ H+ + NADH + 3-Oxoacyl-CoA | cytosol | 1.1.1.35 | NZ_CP016211_1_11580693_11578555 or NZ_CP016211_1_3588381_3586222 | -
(3S)-3-Hydroxyacyl-CoA hydro-lyase | (S)-3-Hydroxyacyl-CoA ⇌ H2O + trans-2-Enoyl-CoA | cytosol | 4.2.1.74 | NZ_CP016211_1_11580693_11578555 or NZ_CP016211_1_3588339_3586228 | -
(3R)-3-Hydroxyacyl-CoA hydro-lyase | (R)-3-Hydroxyacyl-CoA ⇌ H2O + cis-2,3-Dehydroacyl-CoA | cytosol | 4.2.1.17 | NZ_CP016211_1_11580693_11578555 or NZ_CP016211_1_3588339_3586228 | -
(S)-3-Hydroxytetradecanoyl-CoA:NAD+ oxidoreductase | H+ + NADH + 3-Oxotetradecanoyl-CoA → NAD + (S)-3-Hydroxytetradecanoyl-CoA | cytosol | 1.1.1.35 | NZ_CP016211_1_11580693_11578555 or NZ_CP016211_1_3588381_3586222 | -
(S)-3-Hydroxytetradecanoyl-CoA hydro-lyase | (S)-3-Hydroxytetradecanoyl-CoA ⇌ H2O + (2E)-Tetradecenoyl-CoA | cytosol | 4.2.1.74 | NZ_CP016211_1_11580693_11578555 or NZ_CP016211_1_3588339_3586228 | -
rxn07679 | 3-Hydroxy-OPC8-CoA ⇌ H2O + trans-2-Enoyl-OPC8-CoA | cytosol | 4.2.1.74 | NZ_CP016211_1_11580693_11578555 or NZ_CP016211_1_3588339_3586228 | -
rxn07680 | NAD + 3-Hydroxy-OPC8-CoA ⇌ H+ + NADH + 3-Oxo-OPC8-CoA | cytosol | 1.1.1.35 | NZ_CP016211_1_11580693_11578555 or NZ_CP016211_1_3588381_3586222 | -
rxn07683 | 3-Hydroxy-OPC6-CoA ⇌ H2O + trans-2-Enoyl-OPC6-CoA | cytosol | 4.2.1.74 | NZ_CP016211_1_11580693_11578555 or NZ_CP016211_1_3588339_3586228 | -
rxn07684 | NAD + 3-Hydroxy-OPC6-CoA ⇌ H+ + NADH + 3-Oxo-OPC6-CoA | cytosol | 1.1.1.35 | NZ_CP016211_1_11580693_11578555 or NZ_CP016211_1_3588381_3586222 | -
rxn07687 | 3-Hydroxy-OPC4-CoA ⇌ H2O + trans-2-Enoyl-OPC4-CoA | cytosol | 4.2.1.74 | NZ_CP016211_1_11580693_11578555 or NZ_CP016211_1_3588339_3586228 | -
rxn07688 | NAD + 3-Hydroxy-OPC4-CoA ⇌ H+ + NADH + 3-Oxo-OPC4-CoA | cytosol | 1.1.1.35 | NZ_CP016211_1_11580693_11578555 or NZ_CP016211_1_3588381_3586222 | -
rxn07726 | NAD + (6Z,9Z,12Z,15Z,18Z,21Z)-3-Hydroxytetracosahexa-6,9,12,15,18,21- enoyl-CoA ⇌ H+ + NADH + (6Z,9Z,12Z,15Z,18Z,21Z)-3-Oxotetracosahexa-6,9,12,15,18,21-enoyl-CoA | cytosol | 1.1.1.35, 1.1.1.211 | NZ_CP016211_1_11580693_11578555 or NZ_CP016211_1_3588381_3586270 | -
rxn07742 | NAD + (6Z,9Z,12Z,15Z,18Z)-3-Hydroxytetracosapenta-6,9,12,15,18-enoyl-CoA ⇌ H+ + NADH + (6Z,9Z,12Z,15Z,18Z)-3-Oxotetracosapenta-6,9,12,15,18-enoyl-CoA | cytosol | 1.1.1.35, 1.1.1.211 | NZ_CP016211_1_11580693_11578555 or NZ_CP016211_1_3588381_3586270 | -
3-hydroxy-5-methylhex-4-enoyl-CoA hydro-lyase | H2O + (2E)-5-Methylhexa-2,4-dienoyl-CoA ⇌ 3-Hydroxy-5-methylhex-4-enoyl-CoA | cytosol | 4.2.1.17 | NZ_CP016211_1_11580693_11578555 or NZ_CP016211_1_3588339_3586228 | -
3-hydroxyacyl-CoA dehydratase (3-hydroxyoctadecanoyl-CoA) | (S)-3-Hydroxyoctadecanoyl-CoA ⇌ H2O + (2E)-Octadecenoyl-CoA | cytosol | 4.2.1.17 | NZ_CP016211_1_11580693_11578555 or NZ_CP016211_1_3588339_3586228 | -
Enoyl-CoA hydratase | H+ + H2O + Methacrylyl-CoA ⇌ 3-Hydroxyisobutyryl-CoA | cytosol | 4.2.1.17 | NZ_CP016211_1_11580693_11578555 or NZ_CP016211_1_3588339_3586228 | -

Genes: NZ_CP016211_1_11580693_11578555, NZ_CP016211_1_3588339_3586228, NZ_CP016211_1_11582027_11580759, NZ_CP016211_1_11746263_11747450, NZ_CP016211_1_3588381_3586222, NZ_CP016211_1_3588381_3586270